MAP3K10: predicted functional interactions
Reactome functional interaction network. Organism: Homo sapiens.

MAP3K10 has a predicted functional interaction (classifier score) with MAP3K13 (0.91).